Adenosylcobalamin biosynthesis in Sulfuritortus calidifontis

Class: Cofactor biosynthesis. Proteins placed by automatic annotation (unreviewed entries).

Sub-pathway: cob(II)yrinate a,c-diamide from sirohydrochlorin (anaerobic route)
Step 10 of 10: cobyrinate a,c-diamide synthase (glutamine-hydrolyzing) (EC 6.3.5.11). Genes: cbiA (EDC61_101100, A0A4R3JYM5)
  cob(II)yrinate + 2 L-glutamine + 2 ATP + 2 H2O = cob(II)yrinate a,c diamide + 2 L-glutamate + 2 ADP + 2 phosphate + 2 H(+) [RHEA:26289]

Sub-pathway: adenosylcobalamin from cob(II)yrinate a,c-diamide
Step 2 of 7: corrinoid adenosyltransferase (EC 2.5.1.17). Genes: EDC61_101167 (A0A4R3JYW1)
  2 cob(II)yrinate a,c diamide + reduced [electron-transfer flavoprotein] + 2 ATP = 2 adenosylcob(III)yrinate a,c-diamide + 2 triphosphate + oxidized [electron-transfer flavoprotein] + 3 H(+) [RHEA:11528]
  2 cob(II)alamin + reduced [electron-transfer flavoprotein] + 2 ATP = 2 adenosylcob(III)alamin + 2 triphosphate + oxidized [electron-transfer flavoprotein] + 3 H(+) [RHEA:28671]
Step 5 of 7: adenosylcobinamide-phosphate guanylyltransferase (EC 2.7.7.62); adenosylcobinamide kinase (EC 2.7.1.156). Genes: EDC61_101163 (A0A4R3K0G0)
  adenosylcob(III)inamide phosphate + GTP + H(+) = adenosylcob(III)inamide-GDP + diphosphate [RHEA:22712]
  adenosylcob(III)inamide + ATP = adenosylcob(III)inamide phosphate + ADP + H(+) [RHEA:15769]
  adenosylcob(III)inamide + GTP = adenosylcob(III)inamide phosphate + GDP + H(+) [RHEA:15765]
Step 7 of 7: adenosylcobinamide-GDP ribazoletransferase (EC 2.7.8.26). Genes: cobS (EDC61_101160, A0A4R3JYS9)
  alpha-ribazole 5'-phosphate + adenosylcob(III)inamide-GDP = adenosylcob(III)alamin 5'-phosphate + GMP + H(+) [RHEA:23560]
  alpha-ribazole + adenosylcob(III)inamide-GDP = adenosylcob(III)alamin + GMP + H(+) [RHEA:16049]

Sub-pathway: precorrin-2 from uroporphyrinogen III
Step 1 of 1: uroporphyrinogen-III C-methyltransferase (EC 2.1.1.107); precorrin-2 dehydrogenase (EC 1.3.1.76); sirohydrochlorin ferrochelatase (EC 4.99.1.4). Genes: cysG (EDC61_101102, A0A4R3JYL8)
  uroporphyrinogen III + 2 S-adenosyl-L-methionine = precorrin-2 + 2 S-adenosyl-L-homocysteine + H(+) [RHEA:32459]
  precorrin-2 + NAD(+) = sirohydrochlorin + NADH + 2 H(+) [RHEA:15613]
  siroheme + 2 H(+) = sirohydrochlorin + Fe(2+) [RHEA:24360]

Not placed at a step:
Member: threonine-phosphate decarboxylase (EC 4.1.1.81). Genes: EDC61_101165 (A0A4R3JYP7)
  O-phospho-L-threonine + H(+) = (R)-1-aminopropan-2-yl phosphate + CO2 [RHEA:11492]
Other members. Genes: cobD (EDC61_12133, A0A4R3JSS3), cobD (EDC61_101166, A0A4R3JZ01), cobQ (EDC61_101164, A0A4R3K0S7)
